CTP biosynthesis via de novo pathway in Phaetusa simplex

Class: Pyrimidine metabolism. Proteins placed by automatic annotation (unreviewed entries).

Sub-pathway: CTP from UDP
Step 2 of 2: CTP synthase (glutamine hydrolyzing) (EC 6.3.4.2). Genes: Ctps1 (PHASIM_R06508, A0A7L4AVN5), Ctps2 (PHASIM_R05355, A0A7L4AZI3)
  UTP + L-glutamine + ATP + H2O = CTP + L-glutamate + ADP + phosphate + 2 H(+) [RHEA:26426]
